Riboflavin biosynthesis in Thiocapsa marina 5811

Class: Cofactor biosynthesis. Proteins placed by automatic annotation (unreviewed entries).

Sub-pathway: 2-hydroxy-3-oxobutyl phosphate from D-ribulose 5-phosphate
Step 1 of 1: 3,4-dihydroxy-2-butanone-4-phosphate synthase (EC 4.1.99.12). Genes: ribB (ThimaDRAFT_3344, F9UEJ1)
  D-ribulose 5-phosphate = (2S)-2-hydroxy-3-oxobutyl phosphate + formate + H(+) [RHEA:18457]

Sub-pathway: 5-amino-6-(D-ribitylamino)uracil from GTP
Step 2 of 4: diaminohydroxyphosphoribosylaminopyrimidine deaminase (EC 3.5.4.26); 5-amino-6-(5-phosphoribosylamino)uracil reductase (EC 1.1.1.193). Genes: ThimaDRAFT_3347 (F9UEJ4)
  2,5-diamino-6-hydroxy-4-(5-phosphoribosylamino)-pyrimidine + H2O + H(+) = 5-amino-6-(5-phospho-D-ribosylamino)uracil + NH4(+) [RHEA:21868]
  5-amino-6-(5-phospho-D-ribitylamino)uracil + NADP(+) = 5-amino-6-(5-phospho-D-ribosylamino)uracil + NADPH + H(+) [RHEA:17845]

Sub-pathway: riboflavin from 2-hydroxy-3-oxobutyl phosphate and 5-amino-6-(D-ribitylamino)uracil
Step 1 of 2: 6,7-dimethyl-8-ribityllumazine synthase (EC 2.5.1.78). Genes: ribH (ThimaDRAFT_3343, F9UEJ0)
  (2S)-2-hydroxy-3-oxobutyl phosphate + 5-amino-6-(D-ribitylamino)uracil = 6,7-dimethyl-8-(1-D-ribityl)lumazine + phosphate + 2 H2O + H(+) [RHEA:26152]
